Integrated stress response (ISR) signaling pathway - Paenibacillus ihbetae
KEGG pathway pib04156
Organism: Paenibacillus ihbetae (Prokaryotes > Bacteria > Bacilli > Paenibacillus)
Genes are placed on KEGG's reference pathway by orthology. The organism may not use every step.
Only part of this genome's gene assignments is listed here.
Class: Cellular Processes > Cell growth and death

## Genes
- BBD41_06205: molecular chaperone DnaK [K04043]
- BBD41_19485: chaperonin GroL [K04077; EC 5.6.1.7]
